Organism: Vreelandella salicampi. Proteins placed by automatic annotation (unreviewed entries).

Sub-pathway: (S)-tetrahydrodipicolinate from L-aspartate
Step 1 of 4: aspartate kinase (EC 2.7.2.4). Genes: HZS81_12570 (A0A7Z0RVW0)
  L-aspartate + ATP = 4-phospho-L-aspartate + ADP [RHEA:23776]
Step 2 of 4: aspartate-semialdehyde dehydrogenase (EC 1.2.1.11). Genes: asd (HZS81_10890, A0A7Z0LLL9)
  L-aspartate 4-semialdehyde + phosphate + NADP(+) = 4-phospho-L-aspartate + NADPH + H(+) [RHEA:24284]
Step 3 of 4: 4-hydroxy-tetrahydrodipicolinate synthase (EC 4.3.3.7). Genes: dapA (HZS81_03985, A0A7Z0LJ91)
  L-aspartate 4-semialdehyde + pyruvate = (2S,4S)-4-hydroxy-2,3,4,5-tetrahydrodipicolinate + H2O + H(+) [RHEA:34171]
Step 4 of 4: 4-hydroxy-tetrahydrodipicolinate reductase (EC 1.17.1.8). Genes: dapB (HZS81_06440, A0A7Z0LK17)
  (S)-2,3,4,5-tetrahydrodipicolinate + NADP(+) + H2O = (2S,4S)-4-hydroxy-2,3,4,5-tetrahydrodipicolinate + NADPH + H(+) [RHEA:35331]
  (S)-2,3,4,5-tetrahydrodipicolinate + NAD(+) + H2O = (2S,4S)-4-hydroxy-2,3,4,5-tetrahydrodipicolinate + NADH + H(+) [RHEA:35323]

Sub-pathway: LL-2,6-diaminopimelate from (S)-tetrahydrodipicolinate (succinylase route)
Step 1 of 3: 2,3,4,5-tetrahydropyridine-2,6-dicarboxylate N-succinyltransferase (EC 2.3.1.117). Genes: dapD (HZS81_07630, A0A7Z0LKG8)
  (S)-2,3,4,5-tetrahydrodipicolinate + succinyl-CoA + H2O = (S)-2-succinylamino-6-oxoheptanedioate + CoA [RHEA:17325]
Step 3 of 3: succinyl-diaminopimelate desuccinylase (EC 3.5.1.18). Genes: dapE (HZS81_07635, A0A7Z0LKM3)
  N-succinyl-(2S,6S)-2,6-diaminopimelate + H2O = (2S,6S)-2,6-diaminopimelate + succinate [RHEA:22608]

Sub-pathway: DL-2,6-diaminopimelate from LL-2,6-diaminopimelate
Step 1 of 1: diaminopimelate epimerase (EC 5.1.1.7). Genes: dapF (HZS81_10265, A0A7Z0LLH2)
  (2S,6S)-2,6-diaminopimelate = meso-2,6-diaminopimelate [RHEA:15393]

Sub-pathway: L-lysine from DL-2,6-diaminopimelate
Step 1 of 1: diaminopimelate decarboxylase (EC 4.1.1.20). Genes: lysA (HZS81_10260, A0A7Z0LLF3)
  meso-2,6-diaminopimelate + H(+) = L-lysine + CO2 [RHEA:15101]

Pathway: L-lysine biosynthesis via DAP pathway (amino-acid biosynthesis) in Vreelandella salicampi.
